Target: SPACA7
Organism: Homo sapiens
Evidence: text mining, prediction, high-throughput screens or automatic expansion of pathway diagrams; not curated as such by hand
Identifier: Q96KW9
Protein name: Sperm acrosome-associated protein 7

Text-mined or predicted regulation:
Transcription factors without a cited paper, each regulates transcription of SPACA7: CTCF, E2F1, EGR1, FOS, FOXA1, GATA3, RUNX1, SOX2, TFAP2C [PAZAR, DoRothEA confidence D]

Intercellular roles and location: ecm, intracellular, secreted